A KEGG organism pathway
Organism: Azotobacter chroococcum (Prokaryotes > Bacteria > other Gammaproteobacteria > Azotobacter)
The steps and any description are KEGG's general ones. This genome's genes are matched to them by orthology.

Reaction sequence 1 (genes listed for only part of it)
1. Catechol => 2-Hydroxymuconate semialdehyde. Catechol + Oxygen <=> 2-Hydroxymuconate semialdehyde (R00816, EC 1.13.11.2). Catalysed by catechol 2,3-dioxygenase: xylE (Achr_32720).
2. 2-Hydroxymuconate semialdehyde => 2-Hydroxymuconate. 2-Hydroxymuconate semialdehyde + NAD+ + H2O <=> 2-Hydroxymuconate + NADH + H+ (R02762, EC 1.2.1.85). Catalysed by aminomuconate-semialdehyde/2-hydroxymuconate-6-semialdehyde dehydrogenase: xylG (Achr_32710).
3. 2-Hydroxymuconate <=> gamma-Oxalocrotonate (R03966, EC 5.3.2.6). Catalysed by 4-oxalocrotonate tautomerase: Achr_6810, xylH (Achr_32750).
4. gamma-Oxalocrotonate => 2-Hydroxy-2,4-pentadienoate. gamma-Oxalocrotonate <=> 2-Hydroxy-2,4-pentadienoate + CO2 (R02602, EC 4.1.1.77). Catalysed by 2-oxo-3-hexenedioate decarboxylase: xylI (Achr_32760).
5. 2-Hydroxy-2,4-pentadienoate => 4-Hydroxy-2-oxopentanoate. 2-Hydroxy-2,4-pentadienoate + H2O <=> 4-Hydroxy-2-oxopentanoate (R02601, EC 4.2.1.80). Catalysed by 2-keto-4-pentenoate hydratase: mhpD (Achr_27770), Achr_18450; 2-oxopent-4-enoate/cis-2-oxohex-4-enoate hydratase: Achr_32780.
6. 4-Hydroxy-2-oxopentanoate => Pyruvate + Acetaldehyde. Acetaldehyde + Pyruvate <=> 4-Hydroxy-2-oxopentanoate (R00750, EC 4.1.3.39). Catalysed by 4-hydroxy 2-oxovalerate aldolase: mphE (Achr_27750), xylK (Achr_32700).
7. Acetaldehyde <=> Acetyl-CoA. Acetaldehyde + CoA + NAD+ <=> Acetyl-CoA + NADH + H+ (R00228, EC 1.2.1.10). Catalysed by acetaldehyde dehydrogenase: mhpF (Achr_27760), xylQ (Achr_32740).
8. New starting compound: 4-Methylcatechol => 2-Hydroxy-5-methyl-cis,cis-muconic semialdehyde. 4-Methylcatechol + Oxygen <=> 2-Hydroxy-5-methyl-cis,cis-muconic semialdehyde (R05295, EC 1.13.11.2). Catalysed by catechol 2,3-dioxygenase: xylE.
9. 2-Hydroxy-5-methyl-cis,cis-muconic semialdehyde => 2-Hydroxy-5-methyl-cis,cis-muconate. 2-Hydroxy-5-methyl-cis,cis-muconic semialdehyde + NAD+ + H2O <=> 2-Hydroxy-5-methyl-cis,cis-muconate + NADH + H+ (R05353, EC 1.2.1.85). Catalysed by aminomuconate-semialdehyde/2-hydroxymuconate-6-semialdehyde dehydrogenase: xylG.
10. 2-Hydroxy-5-methyl-cis,cis-muconate <=> 2-Oxo-5-methyl-cis-muconate (R05389, EC 5.3.2.6). Catalysed by 4-oxalocrotonate tautomerase: Achr_6810, xylH.
11. 2-Oxo-5-methyl-cis-muconate => 2-Hydroxy-cis-hex-2,4-dienoate. 2-Oxo-5-methyl-cis-muconate <=> 2-Hydroxy-cis-hex-2,4-dienoate + CO2 (R05374, EC 4.1.1.77). Catalysed by 2-oxo-3-hexenedioate decarboxylase: xylI.
12. 2-Hydroxy-cis-hex-2,4-dienoate => 4-Hydroxy-2-oxohexanoic acid. 2-Hydroxy-cis-hex-2,4-dienoate + H2O <=> 4-Hydroxy-2-oxohexanoic acid (R05864, EC 4.2.1.132). Catalysed by 2-oxopent-4-enoate/cis-2-oxohex-4-enoate hydratase: Achr_32780.
13. 4-Hydroxy-2-oxohexanoic acid => Pyruvate + Propanal. Reaction R05298. No gene is listed for this step.
14. Propanal <=> Propanoyl-CoA. Reaction R09097. No gene is listed for this step.

Reaction sequence 2
1. Benzoate => (1R,6S)-1,6-Dihydroxycyclohexa-2,4-diene-1-carboxylate. Benzoate + NADH + H+ + Oxygen <=> (1R,6S)-1,6-Dihydroxycyclohexa-2,4-diene-1-carboxylate + NAD+ (R05621, EC 1.14.12.10). Catalysed by benzoate/toluate 1,2-dioxygenase subunit alpha: benA (Achr_32840); benzoate/toluate 1,2-dioxygenase subunit beta: benB (Achr_32830); benzoate/toluate 1,2-dioxygenase reductase component: benC (Achr_32820).
2. (1R,6S)-1,6-Dihydroxycyclohexa-2,4-diene-1-carboxylate => Catechol. (1R,6S)-1,6-Dihydroxycyclohexa-2,4-diene-1-carboxylate + NAD+ <=> Catechol + NADH + CO2 + H+ (R00813, EC 1.3.1.25). Catalysed by dihydroxycyclohexadiene carboxylate dehydrogenase: benD (Achr_32810).
3. New starting compound: Toluate => cis-1,2-Dihydroxy-4-methylcyclohexa-3,5-diene-1-carboxylate. Toluate + Oxygen + NADH + H+ <=> cis-1,2-Dihydroxy-4-methylcyclohexa-3,5-diene-1-carboxylate + NAD+ (R05290, EC 1.14.12.-). Catalysed by benzoate/toluate 1,2-dioxygenase subunit alpha: benA; benzoate/toluate 1,2-dioxygenase subunit beta: benB; benzoate/toluate 1,2-dioxygenase reductase component: benC.
4. cis-1,2-Dihydroxy-4-methylcyclohexa-3,5-diene-1-carboxylate => 4-Methylcatechol. cis-1,2-Dihydroxy-4-methylcyclohexa-3,5-diene-1-carboxylate + NAD+ <=> 4-Methylcatechol + CO2 + NADH + H+ (R05292, EC 1.3.1.67). Catalysed by dihydroxycyclohexadiene carboxylate dehydrogenase: benD.
5. New starting compound: o-Toluate => 1,2-Dihydroxy-6-methylcyclohexa-3,5-dienecarboxylate. o-Toluate + Oxygen + NADH + H+ <=> 1,2-Dihydroxy-6-methylcyclohexa-3,5-dienecarboxylate + NAD+ (R05428, EC 1.14.12.-). Catalysed by benzoate/toluate 1,2-dioxygenase subunit alpha: benA; benzoate/toluate 1,2-dioxygenase subunit beta: benB; benzoate/toluate 1,2-dioxygenase reductase component: benC.
6. 1,2-Dihydroxy-6-methylcyclohexa-3,5-dienecarboxylate => 2,3-Dihydroxytoluene. 1,2-Dihydroxy-6-methylcyclohexa-3,5-dienecarboxylate + NAD+ <=> 2,3-Dihydroxytoluene + NADH + CO2 + H+ (R05314, EC 1.3.1.68). Catalysed by dihydroxycyclohexadiene carboxylate dehydrogenase: benD.
7. New starting compound: m-Methylbenzoate => 1,6-Dihydroxy-5-methylcyclohexa-2,4-dienecarboxylate. m-Methylbenzoate + NADH + Oxygen + H+ <=> 1,6-Dihydroxy-5-methylcyclohexa-2,4-dienecarboxylate + NAD+ (R05665, EC 1.14.12.-). Catalysed by benzoate/toluate 1,2-dioxygenase subunit alpha: benA; benzoate/toluate 1,2-dioxygenase subunit beta: benB; benzoate/toluate 1,2-dioxygenase reductase component: benC.
8. 1,6-Dihydroxy-5-methylcyclohexa-2,4-dienecarboxylate => 2,3-Dihydroxytoluene. 1,6-Dihydroxy-5-methylcyclohexa-2,4-dienecarboxylate + NAD+ <=> 2,3-Dihydroxytoluene + CO2 + NADH + H+ (R05309, EC 1.3.1.-). Catalysed by dihydroxycyclohexadiene carboxylate dehydrogenase: benD.

Further reactions
* Toluate => cis-1,2-Dihydroxy-4-methylcyclohexa-3,5-diene-1-carboxylate. Toluate + Oxygen + NADPH + H+ <=> cis-1,2-Dihydroxy-4-methylcyclohexa-3,5-diene-1-carboxylate + NADP+ (R05291, EC 1.14.12.-). Catalysed by benzoate/toluate 1,2-dioxygenase subunit alpha: benA; benzoate/toluate 1,2-dioxygenase subunit beta: benB; benzoate/toluate 1,2-dioxygenase reductase component: benC.
* cis-1,2-Dihydroxy-4-methylcyclohexa-3,5-diene-1-carboxylate => 4-Methylcatechol. cis-1,2-Dihydroxy-4-methylcyclohexa-3,5-diene-1-carboxylate + NADP+ <=> 4-Methylcatechol + CO2 + NADPH + H+ (R05293, EC 1.3.1.67). Catalysed by dihydroxycyclohexadiene carboxylate dehydrogenase: benD.
* 2,3-Dihydroxytoluene => 2-Hydroxy-6-keto-2,4-heptadienoate. 2,3-Dihydroxytoluene + Oxygen <=> 2-Hydroxy-6-keto-2,4-heptadienoate (R04089, EC 1.13.11.2). Catalysed by catechol 2,3-dioxygenase: xylE.

This pathway is Xylene degradation - Azotobacter chroococcum.
KEGG pathway acx00622
Class: Metabolism > Xenobiotics biodegradation and metabolism

Modules complete in this genome
* Benzoate degradation, benzoate => catechol / methylbenzoate => methylcatechol (M00551)
* Catechol meta-cleavage, catechol => acetyl-CoA / 4-methylcatechol => propanoyl-CoA (M00569)
